A KEGG organism pathway
Organism: Spongiibacter taiwanensis (Prokaryotes > Bacteria > other Gammaproteobacteria > Spongiibacter)
Genes are placed on KEGG's reference pathway by orthology. The organism may not use every step.

[Reaction sequence 1]
(1) D-Ribulose 5-phosphate <=> D-Arabinose 5-phosphate. D-Arabinose 5-phosphate <=> D-Ribulose 5-phosphate (R01530, EC 5.3.1.13). Catalysed by arabinose-5-phosphate isomerase: NCG89_05885.
(2) D-Arabinose 5-phosphate => 3-Deoxy-D-manno-octulosonate 8-phosphate. 3-Deoxy-D-manno-octulosonate 8-phosphate + Orthophosphate <=> Phosphoenolpyruvate + D-Arabinose 5-phosphate + H2O (R03254, EC 2.5.1.55). Catalysed by 2-dehydro-3-deoxyphosphooctonate aldolase (KDO 8-P synthase): kdsA (NCG89_02220).
(3) 3-Deoxy-D-manno-octulosonate 8-phosphate => 3-Deoxy-D-manno-octulosonate. 3-Deoxy-D-manno-octulosonate 8-phosphate + H2O <=> 3-Deoxy-D-manno-octulosonate + Orthophosphate (R03350, EC 3.1.3.45). Catalysed by 3-deoxy-D-manno-octulosonate 8-phosphate phosphatase (KDO 8-P phosphatase): NCG89_05890.
(4) 3-Deoxy-D-manno-octulosonate => CMP-3-deoxy-D-manno-octulosonate. CTP + 3-Deoxy-D-manno-octulosonate <=> Diphosphate + CMP-3-deoxy-D-manno-octulosonate (R03351, EC 2.7.7.38). Catalysed by 3-deoxy-manno-octulosonate cytidylyltransferase (CMP-KDO synthetase): kdsB (NCG89_01695).

[Reaction sequence 2 (genes listed for only part of it)]
(1) D-Glucose 1-phosphate => dTDP-glucose. Reaction R02328. No gene is listed for this step.
(2) dTDP-glucose => dTDP-4-oxo-6-deoxy-D-glucose. dTDP-glucose <=> dTDP-4-oxo-6-deoxy-D-glucose + H2O (R06513, EC 4.2.1.46). Catalysed by dTDP-glucose 4,6-dehydratase: rfbB (NCG89_07305).
(3) dTDP-4-oxo-6-deoxy-D-glucose <=> dTDP-4-dehydro-beta-L-rhamnose (R06514, EC 5.1.3.13). Catalysed by dTDP-4-dehydrorhamnose 3,5-epimerase: rfbC (NCG89_07300).
(4) dTDP-4-dehydro-beta-L-rhamnose => dTDP-L-rhamnose. dTDP-L-rhamnose + NADP+ <=> dTDP-4-dehydro-beta-L-rhamnose + NADPH + H+ (R02777, EC 1.1.1.133). Catalysed by dTDP-4-dehydrorhamnose reductase: rfbD (NCG89_07295), NCG89_07430.

[Further reactions]
- UDP-glucose => UDP-glucuronate. UDP-glucose + H2O + 2 NAD+ <=> UDP-glucuronate + 2 NADH + 2 H+ (R00286, EC 1.1.1.22). Catalysed by UDPglucose 6-dehydrogenase: NCG89_11515.
- Sedoheptulose 7-phosphate <=> D-glycero-beta-D-manno-Heptose 7-phosphate (R05645, EC 5.3.1.28). Catalysed by D-sedoheptulose 7-phosphate isomerase: NCG89_05795.
- UDP-N-acetyl-alpha-D-glucosamine => UDP-N-acetyl-2-amino-2-deoxy-D-glucuronate. UDP-N-acetyl-alpha-D-glucosamine + 2 NAD+ + H2O <=> UDP-N-acetyl-2-amino-2-deoxy-D-glucuronate + 2 NADH + 2 H+ (R00421, EC 1.1.1.136). Catalysed by UDP-N-acetyl-D-glucosamine dehydrogenase: NCG89_05590.
- Sedoheptulose 7-phosphate <=> D-glycero-alpha-D-manno-Heptose 7-phosphate (R09769, EC 5.3.1.28). Catalysed by D-sedoheptulose 7-phosphate isomerase: NCG89_05795.
- UDP-N-acetyl-alpha-D-glucosamine <=> UDP-N-acetyl-D-mannosamine (R00420, EC 5.1.3.14). Catalysed by UDP-N-acetylglucosamine 2-epimerase (non-hydrolysing): NCG89_05595.
- D-Mannose 1-phosphate <=> GDP-mannose. GTP + D-Mannose 1-phosphate <=> Diphosphate + GDP-mannose (R00885, EC 2.7.7.13). Catalysed by mannose-1-phosphate guanylyltransferase: NCG89_11520.
- D-Glucose 1-phosphate <=> UDP-glucose. UTP + D-Glucose 1-phosphate <=> Diphosphate + UDP-glucose (R00289, EC 2.7.7.9). Catalysed by UTP--glucose-1-phosphate uridylyltransferase: galU (NCG89_07405).
- N-Acetyl-alpha-D-glucosamine 1-phosphate => UDP-N-acetyl-alpha-D-glucosamine. UTP + N-Acetyl-alpha-D-glucosamine 1-phosphate <=> Diphosphate + UDP-N-acetyl-alpha-D-glucosamine (R00416, EC 2.7.7.23). Catalysed by bifunctional UDP-N-acetylglucosamine pyrophosphorylase / glucosamine-1-phosphate N-acetyltransferase: glmU (NCG89_09860).

[Compounds on the reference map, across all species]
UDP-glucose; UDP-N-acetyl-alpha-D-glucosamine; GDP-mannose; D-Glucose 1-phosphate; CMP-N-acetylneuraminate; UDP-glucuronate; D-Ribulose 5-phosphate; UDP-N-acetyl-D-galactosamine; N-Acetylneuraminate; D-Mannose 6-phosphate; GDP-L-fucose; CDP-glucose; D-Mannose 1-phosphate; N-Acetyl-D-mannosamine; dTDP-4-dehydro-beta-L-rhamnose; dTDP-glucose; Ferricytochrome b5; Ferrocytochrome b5; D-Arabinose 5-phosphate; UDP-N-acetyl-D-mannosamine; 3-Deoxy-D-manno-octulosonate; CDP-4-dehydro-6-deoxy-D-glucose; GDP-4-dehydro-6-deoxy-D-mannose; CDP-abequose; UDP-L-rhamnose; UDP-L-iduronate; GDP-6-deoxy-D-talose; GDP-6-deoxy-D-mannose; dTDP-6-deoxy-beta-L-talose; dTDP-L-rhamnose; N-Glycoloyl-neuraminate; CDP-3,6-dideoxy-D-glucose; CDP-3,6-dideoxy-D-mannose; CMP-N-glycoloylneuraminate; UDP-4-dehydro-6-deoxy-D-glucose; CMP-3-deoxy-D-manno-octulosonate; N-Acetyl-D-mannosamine 6-phosphate; dTDP-4-amino-4,6-dideoxy-D-glucose; CDP-4-dehydro-3,6-dideoxy-D-glucose; dTDP-4-amino-4,6-dideoxy-D-galactose; 3-Deoxy-D-manno-octulosonate 8-phosphate; N-Acetyl-alpha-D-glucosamine 1-phosphate; UDP-N-acetyl-2-amino-2-deoxy-D-glucuronate; UDP-2-acetamido-4-dehydro-2,6-dideoxyglucose; UDP-2-acetamido-4-amino-2,4,6-trideoxy-alpha-D-glucose; Sedoheptulose 7-phosphate; dTDP-4-acetamido-4,6-dideoxy-D-glucose; UDP-N-acetyl-D-mannosaminouronate; N-Acetylneuraminate 9-phosphate; ADP-D-glycero-beta-D-manno-heptose; ADP-L-glycero-beta-D-manno-heptose; dTDP-D-fucose; D-glycero-beta-D-manno-Heptose 7-phosphate; D-glycero-beta-D-manno-Heptose 1-phosphate; D-glycero-beta-D-manno-Heptose 1,7-bisphosphate; dTDP-4-oxo-6-deoxy-D-glucose; dTDP-3-oxo-6-deoxy-D-glucose; dTDP-3-amino-3,6-dideoxy-D-glucose; UDP-N-acetyl-D-galactosaminuronic acid; UDP-L-Ara4N; UDP-L-Ara4FN; UDP-L-Ara4O; Undecaprenyl phosphate alpha-L-Ara4FN; Undecaprenyl phosphate alpha-L-Ara4N; CDP-4-dehydro-3,6-dideoxy-D-glucose epimer; CDP-ascarylose; UDP-4-keto-rhamnose; UDP-2,3-diacetamido-2,3-dideoxy-alpha-D-glucuronate; UDP-2,3-diacetamido-2,3-dideoxy-alpha-D-mannuronate; UDP-2-acetamido-2,6-dideoxy-beta-L-arabino-hexos-4-ulose; D-glycero-alpha-D-manno-Heptose 7-phosphate; D-glycero-alpha-D-manno-Heptose 1,7-bisphosphate; D-glycero-alpha-D-manno-Heptose 1-phosphate; GDP-D-glycero-alpha-D-manno-heptose; dTDP-3-amino-3,6-dideoxy-alpha-D-galactopyranose; dTDP-3-dehydro-6-deoxy-alpha-D-galactopyranose; UDP-4-amino-4,6-dideoxy-N-acetyl-beta-L-altrosamine; UDP-2,4-bis(acetamido)-2,4,6-trideoxy-beta-L-altropyranose; 2,4-Bis(acetamido)-2,4,6-trideoxy-beta-L-altropyranose; Pseudaminic acid; CMP-pseudaminic acid; dTDP-3-acetamido-3,6-dideoxy-alpha-D-galactopyranose; UDP-N,N'-diacetylbacillosamine; UDP-2-acetamido-3-amino-2,3-dideoxy-alpha-D-glucuronate; UDP-2-acetamido-2-deoxy-alpha-D-ribo-hex-3-uluronate; dTDP-4-acetamido-4,6-dideoxy-alpha-D-galactose; N,N'-Diacetyllegionaminate; CMP-N,N'-diacetyllegionaminate; 2,4-Diacetamido-2,4,6-trideoxy-D-mannopyranose; GDP-4-dehydro-3,6-dideoxy-alpha-D-mannose; GDP-beta-L-colitose; GDP-4-amino-4,6-dideoxy-alpha-D-mannose; GDP-4-acetamido-4,6-dideoxy-alpha-D-mannose; dTDP-alpha-D-fucofuranose; UDP-2-acetamido-2,6-dideoxy-beta-L-talose; UDP-2-acetamido-2,6-dideoxy-beta-L-lyxo-4-hexulose; UDP-N-acetyl-beta-L-fucosamine; 3-Deoxy-D-glycero-D-galacto-non-2-ulopyranosonate; 3-Deoxy-D-glycero-D-galacto-non-2-ulopyranosonate 9-phosphate; CMP-3-deoxy-D-glycero-D-galacto-non-2-ulopyranosonate; UDP-2-acetamido-2-deoxy-alpha-D-galacturonamide; UDP-2,3-dideoxy-2-acetamido-3-acetamidino-alpha-D-mannuronic acid; UDP-2-acetamido-4-(D-alanylamino)-2,4,6-trideoxy-alpha-D-glucopyranose; UDP-2-acetamido-4-(D-alanylamino)-2,4,6-trideoxy-alpha-D-mannopyranose; 2-Acetamido-4-(D-alanylamino)-2,4,6-trideoxy-D-mannopyranose; 5-N-Acetyl-7-N-(D-alanyl)-legionaminic acid; CMP-5-N-acetyl-7-N-(D-alanyl)-legionaminic acid; UDP-2,4-diacetamido-2,4,6-trideoxy-beta-L-idose; UDP-2,4-diacetamido-2,4,6-trideoxy-beta-L-gulose; 2,4-Diacetamido-2,4,6-trideoxy-beta-L-gulose; 5,7-Diacetamido-3,5,7,9-tetradeoxy-L-glycero-D-galacto-non-2-ulosonic acid; CMP-5,7-diacetamido-3,5,7,9-tetradeoxy-L-glycero-D-galacto-non-2-ulosonic acid; dTDP-3-acetamido-3,6-dideoxy-alpha-D-glucose; UDP-2-acetamido-2,6-dideoxy-alpha-D-galactose; UDP-2-acetamido-2,6-dideoxy-alpha-D-glucose; UDP-2,6-dideoxy-2-acetamidino-beta-L-galactose; UDP-4-amino-4,6-dideoxy-N-acetyl-beta-L-idosamine; GDP-N-formyl-alpha-D-perosamine; UDP-2-acetamido-4-amino-2,4,6-trideoxy-D-galactose; UDP-2-acetamido-2-deoxy-L-altruronic acid; UDP-N-acetyl-alpha-D-xylosamine; UDP-yelosamine

This pathway is O-Antigen nucleotide sugar biosynthesis - Spongiibacter taiwanensis.
KEGG pathway staw00541
Class: Metabolism > Glycan biosynthesis and metabolism

[Modules complete in this genome]
- CMP-KDO biosynthesis, ribulose-5P => CMP-KDO (M00063)

[Related pathways]
- Pentose phosphate pathway; Fructose and mannose metabolism; Amino sugar and nucleotide sugar metabolism; Lipopolysaccharide biosynthesis
